D-Glutamine and D-glutamate metabolism in Thermoplasma volcanium GSS1
Subsystem of KBase model GCF_000011185.1, a genome-scale metabolic model of Thermoplasma volcanium GSS1. It holds 3 reactions.
The model file names no subsystems; reactions are grouped by the subsystem or pathway that their identifiers have in BiGG, VMH, KEGG or MetaCyc, so a group may be only a fragment of its pathway.

- ATP + L-Alanine + UDP-MurNAc => ADP + Phosphate + H+ + UDP-N-acetylmuramoyl-L-alanine in the cytosol. UDP-N-acetylmuramate:L-alanine ligase (ADP-forming) (EC 6.3.2.8), no gene assigned. KEGG R03193.
- ATP + D-Glutamate + UDP-N-acetylmuramoyl-L-alanine => ADP + Phosphate + H+ + UDP-N-acetylmuramoyl-L-alanyl-D-glutamate in the cytosol. UDP-N-acetylmuramoyl-L-alanine:D-glutamate ligase(ADP-forming) (EC 6.3.2.9), no gene assigned. KEGG R02783.
- L-Glutamate => D-Glutamate in the cytosol. glutamate racemase (EC 5.1.1.3), no gene assigned. KEGG R00260.